Lipid IV(A) biosynthesis in Lichenicoccus roseus

Class: Glycolipid biosynthesis. Proteins placed by automatic annotation (unreviewed entries).

Sub-pathway: lipid IV(A) from (3R)-3-hydroxytetradecanoyl-[acyl-carrier-protein] and UDP-N-acetyl-alpha-D-glucosamine
Step 1 of 6: acyl-[acyl-carrier-protein]--UDP-N-acetylglucosamine O-acyltransferase (EC 2.3.1.129). Genes: lpxA (FE263_01075, A0A5R9JA29)
  a (3R)-hydroxyacyl-[ACP] + UDP-N-acetyl-alpha-D-glucosamine = a UDP-3-O-[(3R)-3-hydroxyacyl]-N-acetyl-alpha-D-glucosamine + holo-[ACP] [RHEA:67812]
Step 2 of 6: UDP-3-O-acyl-N-acetylglucosamine deacetylase (EC 3.5.1.108). Genes: lpxC (FE263_08995, A0A5R9JH71)
  a UDP-3-O-[(3R)-3-hydroxyacyl]-N-acetyl-alpha-D-glucosamine + H2O = a UDP-3-O-[(3R)-3-hydroxyacyl]-alpha-D-glucosamine + acetate [RHEA:67816]
Step 6 of 6: tetraacyldisaccharide 4'-kinase (EC 2.7.1.130). Genes: lpxK (FE263_15315, A0A5R9J8Y0)
  a lipid A disaccharide + ATP = a lipid IVA + ADP + H(+) [RHEA:67840]
